Creatine biosynthesis in Eptatretus burgeri

Class: Amine and polyamine biosynthesis. Proteins placed by automatic annotation (unreviewed entries).

Sub-pathway: creatine from L-arginine and glycine
Step 1 of 2: glycine amidinotransferase (EC 2.1.4.1). Genes: ENSEBUG00000007946.1 (A0A8C4QBC0)
  L-arginine + glycine = guanidinoacetate + L-ornithine [RHEA:13201]
Step 2 of 2: guanidinoacetate N-methyltransferase (EC 2.1.1.2). Genes: ENSEBUG00000016860.1 (A0A8C4RA72)
  guanidinoacetate + S-adenosyl-L-methionine = creatine + S-adenosyl-L-homocysteine + H(+) [RHEA:10656]
